Organism: Mus musculus (translated from human by orthology)

Regulation collected from pathway and interaction resources:
Ar (Androgen receptor) regulates transcription of [this gene product] [HTRIdb; PMID 20610535]
Foxp3 (Forkhead box protein P3) regulates transcription of [this gene product] [HTRIdb; PMID 20554955]
Binding partners, no direction known: Mrfap1 [HINT, IntAct; PMID 33961781, 25416956]

Target: 4931414P19Rik
Identifier: Q8K2W9
Protein name: Uncharacterized protein C14orf93 homolog